5-methoxycarbonylmethyl-2-thiouridine-tRNA biosynthesis in Piptocephalis cylindrospora

Class: tRNA modification. Proteins placed by automatic annotation (unreviewed entries).

Other members. Genes: URM1 (BJ684DRAFT_16834, A0A4P9Y1L2), BJ684DRAFT_16009 (A0A4P9Y3Y1), BJ684DRAFT_1801 (A0A4P9Y5L7), NCS2 (BJ684DRAFT_18886, A0A4P9Y6X5), BJ684DRAFT_14632 (A0A4P9Y8F9), NCS6 (BJ684DRAFT_6917, A0A4P9Y8Q7), BJ684DRAFT_21326 (A0A4V1IXS8)
